Sevir.2G445800 targets
Setaria viridis, PlantRegMap

Method: promoter scan with the factor's binding motif, no further support

Genes with the motif in their promoter (327):
Sevir.3G061700, Sevir.5G076300, Sevir.9G068600, Sevir.7G195700, Sevir.2G443100, Sevir.1G312200, Sevir.9G328400, Sevir.6G004300, Sevir.1G271800, Sevir.1G305900, Sevir.4G237300, Sevir.4G071700, Sevir.7G071200, Sevir.5G227100, Sevir.9G370000, Sevir.3G363700, Sevir.9G366300, Sevir.1G168600, Sevir.6G047100, Sevir.5G440500, Sevir.1G053100, Sevir.2G418700, Sevir.7G225900, Sevir.5G171900, Sevir.8G143000,
Sevir.5G220100, Sevir.6G096900, Sevir.4G120100, Sevir.3G103900, Sevir.9G329800, Sevir.5G073700, Sevir.1G200900, Sevir.9G020900, Sevir.1G233900, Sevir.3G378800, Sevir.4G214800, Sevir.9G079600, Sevir.8G049400, Sevir.4G037300, Sevir.8G099700, Sevir.1G203500, Sevir.9G351600, Sevir.5G464900, Sevir.2G431000, Sevir.5G450400, Sevir.4G292700, Sevir.4G239200, Sevir.1G203400, Sevir.1G143200, Sevir.4G236300,
Sevir.2G318800, Sevir.7G255600, Sevir.5G380400, Sevir.2G121600, Sevir.8G242600, Sevir.6G153800, Sevir.1G333400, Sevir.9G389900, Sevir.9G559600, Sevir.5G448900, Sevir.3G088000, Sevir.9G094100, Sevir.9G432700, Sevir.3G029900, Sevir.7G257000, Sevir.J007400, Sevir.3G400000, Sevir.8G125900, Sevir.1G186100, Sevir.9G570800, Sevir.7G218900, Sevir.2G022500, Sevir.2G072200, Sevir.3G166600, Sevir.3G254000,
Sevir.5G432000, Sevir.2G086500, Sevir.2G058200, Sevir.8G218100, Sevir.6G034900, Sevir.7G047900, Sevir.9G542900, Sevir.2G358900, Sevir.7G003300, Sevir.7G058200, Sevir.6G092300, Sevir.5G367600, Sevir.6G108800, Sevir.1G314200, Sevir.7G058300, Sevir.7G086300, Sevir.8G237400, Sevir.5G382500, Sevir.3G151900, Sevir.6G150200, Sevir.4G252400, Sevir.3G208700, Sevir.8G206600, Sevir.3G217100, Sevir.7G234700,
Sevir.5G324200, Sevir.5G407700, Sevir.3G279500, Sevir.5G287700, Sevir.5G356300, Sevir.3G055000, Sevir.6G176300, Sevir.3G343800, Sevir.7G287900, Sevir.1G063300, Sevir.4G267400, Sevir.1G045500, Sevir.5G069600, Sevir.5G022700, Sevir.1G357300, Sevir.7G258100, Sevir.9G068000, Sevir.4G225000, Sevir.4G195600, Sevir.3G171300, Sevir.2G313200, Sevir.6G230800, Sevir.5G126500, Sevir.6G125300, Sevir.4G061200,
Sevir.3G222000, Sevir.9G295100, Sevir.7G012400, Sevir.4G045500, Sevir.7G125000, Sevir.3G061300, Sevir.3G016200, Sevir.8G257000, Sevir.5G162900, Sevir.9G213400, Sevir.9G217000, Sevir.8G008200, Sevir.7G073100, Sevir.3G267000, Sevir.8G087900, Sevir.6G173200, Sevir.9G159400, Sevir.3G234700, Sevir.3G194200, Sevir.3G152600, Sevir.9G203300, Sevir.9G371500, Sevir.9G493100, Sevir.5G251300, Sevir.4G086200,
Sevir.5G230100, Sevir.2G301900, Sevir.3G257200, Sevir.8G040000, Sevir.4G105700, Sevir.9G515900, Sevir.3G027400, Sevir.9G311800, Sevir.9G310000, Sevir.4G057400, Sevir.3G185800, Sevir.1G190200, Sevir.7G195900, Sevir.2G066300, Sevir.7G316400, Sevir.9G181600, Sevir.4G102500, Sevir.5G058700, Sevir.6G133100, Sevir.5G182600, Sevir.7G123100, Sevir.8G185900, Sevir.6G256900, Sevir.5G360100, Sevir.2G385600,
Sevir.8G056800, Sevir.4G105600, Sevir.3G413000, Sevir.7G307700, Sevir.2G399500, Sevir.3G016100, Sevir.4G033100, Sevir.1G041300, Sevir.1G191200, Sevir.9G056100, Sevir.9G567200, Sevir.J005400, Sevir.8G018900, Sevir.8G056400, Sevir.3G325600, Sevir.5G399900, Sevir.1G006200, Sevir.3G403400, Sevir.8G149700, Sevir.2G427700, Sevir.7G238700, Sevir.7G321000, Sevir.3G248800, Sevir.5G421600, Sevir.1G193800,
Sevir.9G558000, Sevir.3G081800, Sevir.5G443500, Sevir.9G033300, Sevir.7G233800, Sevir.3G307900, Sevir.8G056500, Sevir.1G221500, Sevir.7G216400, Sevir.8G117400, Sevir.3G161600, Sevir.3G295400, Sevir.2G017400, Sevir.5G074600, Sevir.3G328600, Sevir.8G197800, Sevir.5G260800, Sevir.8G260200, Sevir.8G096400, Sevir.4G122900, Sevir.5G141800, Sevir.2G241300, Sevir.2G369200, Sevir.2G107900, Sevir.5G365200,
Sevir.5G466000, Sevir.2G092100, Sevir.8G025800, Sevir.6G062100, Sevir.9G223500, Sevir.9G291100, Sevir.4G062000, Sevir.8G232100, Sevir.3G191900, Sevir.6G055600, Sevir.5G220800, Sevir.2G026900, Sevir.4G219800, Sevir.6G187200, Sevir.3G221900, Sevir.5G451100, Sevir.4G045900, Sevir.9G419500, Sevir.6G219200, Sevir.3G124400, Sevir.1G003400, Sevir.5G053200, Sevir.1G247800, Sevir.3G321800, Sevir.2G386400,
Sevir.9G339700, Sevir.9G385900, Sevir.3G070000, Sevir.3G199500, Sevir.2G292700, Sevir.1G296500, Sevir.8G040600, Sevir.5G374600, Sevir.8G235400, Sevir.2G369100, Sevir.4G240300, Sevir.5G320900, Sevir.9G087200, Sevir.8G063500, Sevir.8G171800, Sevir.1G201500, Sevir.3G364400, Sevir.7G058000, Sevir.1G281700, Sevir.6G259200, Sevir.8G149200, Sevir.5G255200, Sevir.4G093800, Sevir.7G316300, Sevir.3G038500,
Sevir.1G318000, Sevir.7G127300, Sevir.3G388600, Sevir.9G333500, Sevir.9G382400, Sevir.1G197500, Sevir.2G042500, Sevir.9G315000, Sevir.5G326400, Sevir.9G303800, Sevir.2G453000, Sevir.7G117700, Sevir.9G127500, Sevir.7G194500, Sevir.2G400200, Sevir.2G392800, Sevir.2G359500, Sevir.5G045600, Sevir.3G414100, Sevir.8G029000, Sevir.3G283900, Sevir.6G248200, Sevir.9G279100, Sevir.1G066600, Sevir.9G555800,
Sevir.3G138000, Sevir.1G342800, Sevir.2G412500, Sevir.4G034100, Sevir.9G387300, Sevir.3G399200, Sevir.1G189600, Sevir.2G373900, Sevir.2G400400, Sevir.2G435800, Sevir.9G417300, Sevir.2G021400, Sevir.9G378100, Sevir.2G386000, Sevir.5G385000, Sevir.7G258000, Sevir.8G150600, Sevir.7G105000, Sevir.2G353300, Sevir.1G284100, Sevir.2G424300, Sevir.6G223700, Sevir.5G054100, Sevir.9G218800, Sevir.2G049700,
Sevir.2G076600, Sevir.5G440100
